Glycerol degradation via glycerol kinase pathway in Aeromicrobium flavum

Class: Polyol metabolism. Proteins placed by automatic annotation (unreviewed entries).

Sub-pathway: sn-glycerol 3-phosphate from glycerol
Step 1 of 1: glycerol kinase (EC 2.7.1.30). Genes: glpK (AFL01nite_20000, A0A512HW52)
  glycerol + ATP = sn-glycerol 3-phosphate + ADP + H(+) [RHEA:21644]
